Fatty acid biosynthesis in Micromonospora robiginosa

Class: Lipid metabolism. Proteins placed by automatic annotation (unreviewed entries).

Member: beta-ketoacyl-[acyl-carrier-protein] synthase III (EC 2.3.1.180). Genes: fabH (H1D33_29155, A0A7L6B5T6)
  malonyl-[ACP] + acetyl-CoA + H(+) = 3-oxobutanoyl-[ACP] + CO2 + CoA [RHEA:12080]
Member: 3-oxoacyl-[acyl-carrier-protein] reductase (EC 1.1.1.100). Genes: fabG (H1D33_21355, A0A7L6B1W2)
  a (3R)-hydroxyacyl-[ACP] + NADP(+) = a 3-oxoacyl-[ACP] + NADPH + H(+) [RHEA:17397]
Member: beta-ketoacyl-[acyl-carrier-protein] synthase I (EC 2.3.1.41); beta-ketoacyl-[acyl-carrier-protein] synthase II (EC 2.3.1.179). Genes: fabF (H1D33_29165, A0A7L6B5W3)
  a fatty acyl-[ACP] + malonyl-[ACP] + H(+) = a 3-oxoacyl-[ACP] + holo-[ACP] + CO2 [RHEA:22836]
  (9Z)-hexadecenoyl-[ACP] + malonyl-[ACP] + H(+) = 3-oxo-(11Z)-octadecenoyl-[ACP] + holo-[ACP] + CO2 [RHEA:55040]
Other members. Genes: accB (H1D33_23060, A0A7L6B2T2), acpP (H1D33_29160, A0A7L6B6L5)
